Organism: Vagococcus fluvialis bH819. Proteins placed by automatic annotation (unreviewed entries).

Sub-pathway: isopentenyl diphosphate from 1-deoxy-D-xylulose 5-phosphate
Step 3 of 6: 4-(cytidine 5'-diphospho)-2-C-methyl-D-erythritol kinase (EC 2.7.1.148). Genes: ispE (FM121_02960, A0A1X6WL94)
  4-CDP-2-C-methyl-D-erythritol + ATP = 4-CDP-2-C-methyl-D-erythritol 2-phosphate + ADP + H(+) [RHEA:18437]

Pathway: isopentenyl diphosphate biosynthesis via DXP pathway (isoprenoid biosynthesis) in Vagococcus fluvialis bH819.
